MapMan bin: Protein homeostasis > protein quality control > cytosolic  Hsp70 chaperone system > chaperone (Hsp70)
Species: Zea mays
Database: MapMan bin assignment (PLAZA 5.0)
Identifier: 19.1.5.1
Parent bin: Protein homeostasis > protein quality control > cytosolic  Hsp70 chaperone system

Genes assigned to this bin (8):
LOC100272911, LOC100281706, LOC103651028, LOC100501536, LOC103650526, LOC100281806, LOC103635762, LOC103639924
